Valine, leucine and isoleucine degradation in Brettanomyces bruxellensis
Subsystem of ecModel_batch (Yeast-Species-GEMs, ec_Dekkera_bruxellensis_GEM), a genome-scale metabolic model of Brettanomyces bruxellensis. It holds 50 reactions and 16 genes.

reaction | equation | compartment | EC | gene rule | PMID
2-oxo-4-methyl-3-carboxypentanoate decarboxylation | (2S)-2-isopropyl-3-oxosuccinate + H+ => 4-methyl-2-oxopentanoate + carbon dioxide | cytoplasm | 2.6.1.42 | BAT2 | -
leucine transaminase (reversible) | 4-methyl-2-oxopentanoate + L-glutamate => 2-oxoglutarate + L-leucine | cytoplasm | 2.6.1.42 | BAT2 | -
4-aminobutyrate transaminase | 2-oxoglutarate + gamma-aminobutyrate => L-glutamate + succinic semialdehyde | cytoplasm | 2.6.1.19 | UGA1 | -
isoleucine transaminase (reversible) | (S)-3-methyl-2-oxopentanoate + L-glutamate => 2-oxoglutarate + L-isoleucine | cytoplasm | 2.6.1.42 | BAT2 | -
isoleucine transaminase | 2-oxoglutarate + L-isoleucine => (S)-3-methyl-2-oxopentanoate + L-glutamate | cytoplasm | 2.6.1.42 | BAT2 | -
valine transaminase (reversible) | 3-methyl-2-oxobutanoate + L-glutamate => 2-oxoglutarate + L-valine | cytoplasm | 2.6.1.42 | BAT2 | -
leucine transaminase | 2-oxoglutarate + L-leucine => 4-methyl-2-oxopentanoate + L-glutamate | cytoplasm | 2.6.1.42 | BAT2 | -
valine transaminase | 2-oxoglutarate + L-valine => 3-methyl-2-oxobutanoate + L-glutamate | cytoplasm | 2.6.1.42 | BAT2 | -
acetyl-CoA C-acyltransferase (palmitoyl-CoA) | 3-oxooctadecanoyl-CoA + coenzyme A => acetyl-CoA + palmitoyl-CoA | peroxisome | 2.3.1.16 | POT1 | -
acetyl-CoA C-acyltransferase (tetracosanoyl-CoA) | 3-oxohexacosanoyl-CoA + coenzyme A => acetyl-CoA + tetracosanoyl-CoA | peroxisome | 2.3.1.16 | POT1 | -
acetyl-CoA C-acyltransferase (myristoyl-CoA) | 3-oxopalmitoyl-CoA + coenzyme A => acetyl-CoA + myristoyl-CoA | peroxisome | 2.3.1.16 | POT1 | -
acetyl-CoA C-acyltransferase (lauroyl-CoA) | 3-oxotetradecanoyl-CoA + coenzyme A => acetyl-CoA + lauroyl-CoA | peroxisome | 2.3.1.16 | POT1 | -
acetyl-CoA C-acyltransferase (octanoyl-CoA) | 3-oxodecanoyl-CoA + coenzyme A => acetyl-CoA + octanoyl-CoA | peroxisome | 2.3.1.16 | POT1 | -
acetyl-CoA C-acyltransferase (decanoyl-CoA) | 3-oxolauroyl-CoA + coenzyme A => acetyl-CoA + decanoyl-CoA | peroxisome | 2.3.1.16 | POT1 | -
aldehyde dehydrogenase (acetaldehyde, NADP) | acetaldehyde + H2O + NADP(+) => acetate + 2 H+ + NADPH | cytoplasm | 1.2.1.4 | ALD6 | -
aldehyde dehydrogenase (acetylaldehyde, NAD) | acetaldehyde + H2O + NAD => acetate + 2 H+ + NADH | mitochondrion | 1.2.1.5 | ALD4 | -
aldehyde dehydrogenase (acetylaldehyde, NADP) | acetaldehyde + H2O + NADP(+) => acetate + 2 H+ + NADPH | mitochondrion | 1.2.1.5 | ALD5 or ALD4 | -
aldehyde dehydrogenase (indole-3-acetaldehyde, NAD) | H2O + indol-3-ylacetaldehyde + NAD => 2 H+ + indole-3-acetate + NADH | mitochondrion | 1.2.1.5 | ALD4 | -
aldehyde dehydrogenase (indole-3-acetaldehyde, NADP) | H2O + indol-3-ylacetaldehyde + NADP(+) => 2 H+ + indole-3-acetate + NADPH | cytoplasm | 1.2.1.4 | ALD6 | -
aldehyde dehydrogenase (indole-3-acetaldehyde, NADP) | H2O + indol-3-ylacetaldehyde + NADP(+) => 2 H+ + indole-3-acetate + NADPH | mitochondrion | 1.2.1.5 | ALD5 or ALD4 | -
Aminobutyraldehyde dehydrogenase | 4-aminobutanal + H2O + NAD => gamma-aminobutyrate + 2 H+ + NADH | mitochondrion | 1.2.1.5 | ALD4 | -
acetyl-CoA C-acyltransferase (acetyl-CoA) | coenzyme A + acetoacetyl-CoA => 2 acetyl-CoA | peroxisome | 2.3.1.16 | POT1 | -
acetyl-CoA C-acyltransferase (butanoyl-CoA) | coenzyme A + 3-oxohexanoyl-CoA => acetyl-CoA + butanoyl-CoA | peroxisome | 2.3.1.16 | POT1 | -
acetyl-CoA C-acyltransferase (hexanoyl-CoA) | coenzyme A + 3-oxooctanoyl-CoA => acetyl-CoA + hexanoyl-CoA | peroxisome | 2.3.1.16 | POT1 | -
acetyl-CoA C-acyltransferase (stearoyl-CoA) | coenzyme A + 3-oxoicosanoyl-CoA => acetyl-CoA + stearoyl-CoA | peroxisome | 2.3.1.16 | POT1 | -
acetyl-CoA C-acyltransferase (icosanoyl-CoA) | coenzyme A + 3-oxodocosanoyl-CoA => acetyl-CoA + icosanoyl-CoA | peroxisome | 2.3.1.16 | POT1 | -
acetyl-CoA C-acyltransferase (docosanoyl-CoA) | coenzyme A + 3-oxotetracosanoyl-CoA => acetyl-CoA + docosanoyl-CoA | peroxisome | 2.3.1.16 | POT1 | -
acetyl-CoA C-acyltransferase (cis-tetradec-7-enoyl-CoA) | coenzyme A + 3-oxo-cis-hexadec-9-enoyl-CoA => acetyl-CoA + cis-tetradec-7-enoyl-CoA | peroxisome | 2.3.1.16 | POT1 | -
acetyl-CoA C-acyltransferase (cis-dodec-5-enoyl-CoA) | coenzyme A + 3-oxo-cis-tetradec-7-enoyl-CoA => acetyl-CoA + cis-dodec-5-enoyl-CoA | peroxisome | 2.3.1.16 | POT1 | -
acetyl-CoA C-acyltransferase (cis-dec-3-enoyl-CoA) | coenzyme A + 3-oxo-cis-dodec-5-enoyl-CoA => acetyl-CoA + cis-dec-3-enoyl-CoA | peroxisome | 2.3.1.16 | POT1 | -
acetyl-CoA C-acyltransferase (cis-hexadec-7-enoyl-CoA) | coenzyme A + 3-oxo-cis-octadec-9-enoyl-CoA => acetyl-CoA + cis-hexadec-7-enoyl-CoA | peroxisome | 2.3.1.16 | POT1 | -
acetyl-CoA C-acyltransferase (cis-tetradec-5-enoyl-CoA) | coenzyme A + 3-oxo-cis-hexadec-7-enoyl-CoA => acetyl-CoA + cis-tetradec-5-enoyl-CoA | peroxisome | 2.3.1.16 | POT1 | -
acetyl-CoA C-acyltransferase (cis-dodec-3-enoyl-CoA) | coenzyme A + 3-oxo-cis-tetradec-5-enoyl-CoA => acetyl-CoA + cis-dodec-3-enoyl-CoA | peroxisome | 2.3.1.16 | POT1 | -
2-oxo-4-methyl-3-carboxypentanoate decarboxylation (No1) | (2S)-2-isopropyl-3-oxosuccinate [mitochondrion] + H+ [mitochondrion] + 2.2474e-07 prot_A0A3F2Y400 [cytoplasm] => 4-methyl-2-oxopentanoate [mitochondrion] + carbon dioxide [mitochondrion] | several | - | BAT1 | -
leucine transaminase (reversible) (No1) | 4-methyl-2-oxopentanoate [mitochondrion] + L-glutamate [mitochondrion] + 2.584e-07 prot_A0A3F2Y400 [cytoplasm] => 2-oxoglutarate [mitochondrion] + L-leucine [mitochondrion] | several | - | BAT1 | -
isoleucine transaminase (No1) | 2-oxoglutarate [mitochondrion] + L-isoleucine [mitochondrion] + 2.584e-07 prot_A0A3F2Y400 [cytoplasm] => (S)-3-methyl-2-oxopentanoate [mitochondrion] + L-glutamate [mitochondrion] | several | - | BAT1 | -
isoleucine transaminase (reversible) (No1) | (S)-3-methyl-2-oxopentanoate [mitochondrion] + L-glutamate [mitochondrion] + 2.584e-07 prot_A0A3F2Y400 [cytoplasm] => 2-oxoglutarate [mitochondrion] + L-isoleucine [mitochondrion] | several | - | BAT1 | -
leucine transaminase (No1) | 2-oxoglutarate [mitochondrion] + L-leucine [mitochondrion] + 3.0933e-07 prot_A0A3F2Y400 [cytoplasm] => 4-methyl-2-oxopentanoate [mitochondrion] + L-glutamate [mitochondrion] | several | - | BAT1 | -
valine transaminase, mitochondiral (reversible) (No1) | 3-methyl-2-oxobutanoate [mitochondrion] + L-glutamate [mitochondrion] + 2.584e-07 prot_A0A3F2Y400 [cytoplasm] => 2-oxoglutarate [mitochondrion] + L-valine [mitochondrion] | several | - | BAT1 | -
oxoglutarate dehydrogenase (lipoamide) (No1) | 2-oxoglutarate [mitochondrion] + H+ [mitochondrion] + lipoamide [mitochondrion] + 4.2801e-07 prot_A0A3F2XZK2 [cytoplasm] + 4.2801e-07 prot_A0A3F2Y5R0 [cytoplasm] + 4.2801e-07 prot_A0A3F2Y993 [cytoplasm] => carbon dioxide [mitochondrion] + S(8)-succinyldihydrolipoamide [mitochondrion] | several | - | KGD2 and LPD1 and KGD1 | -
oxoglutarate dehydrogenase (dihydrolipoamide S-succinyltransferase) (No1) | coenzyme A [mitochondrion] + S(8)-succinyldihydrolipoamide [mitochondrion] + 3.0899e-07 prot_A0A3F2XZK2 [cytoplasm] + 3.0899e-07 prot_A0A3F2Y5R0 [cytoplasm] + 3.0899e-07 prot_A0A3F2Y993 [cytoplasm] => dihydrolipoamide [mitochondrion] + succinyl-CoA [mitochondrion] | several | - | KGD2 and LPD1 and KGD1 | -
glycine-cleavage complex (lipoamide) (No1) | dihydrolipoamide [mitochondrion] + NAD [mitochondrion] + 3.0899e-07 prot_A0A3F2XZK2 [cytoplasm] + 3.0899e-07 prot_A0A3F2Y5R0 [cytoplasm] + 3.0899e-07 prot_A0A3F2Y993 [cytoplasm] => H+ [mitochondrion] + lipoamide [mitochondrion] + NADH [mitochondrion] | several | - | KGD2 and LPD1 and KGD1 | -
valine transaminase, mitochondiral (No1) | 2-oxoglutarate [mitochondrion] + L-valine [mitochondrion] + 2.2474e-07 prot_A0A3F2Y400 [cytoplasm] => 3-methyl-2-oxobutanoate [mitochondrion] + L-glutamate [mitochondrion] | several | - | BAT1 | -
pyruvate dehydrogenase (No1) | coenzyme A [mitochondrion] + NAD [mitochondrion] + pyruvate [mitochondrion] + 5.7156e-07 prot_A0A3F2Y993 [cytoplasm] + 5.7156e-07 prot_A0A3F2XY33 [cytoplasm] + 5.7156e-07 prot_A0A3F2Y1T9 [cytoplasm] + 5.7156e-07 prot_A0A3F2Y5M0 [cytoplasm] + 5.7156e-07 prot_A0A3F2YAC7 [cytoplasm] => acetyl-CoA [mitochondrion] + carbon dioxide [mitochondrion] + NADH [mitochondrion] | several | - | PDB1 and PDA1 and LPD1 and PDX1 and LAT1 | -
acetyl-CoA C-acetyltransferase | 2 acetyl-CoA => acetoacetyl-CoA + coenzyme A | mitochondrion | 2.3.1.9 | ERG10 | -
hydroxymethylglutaryl CoA synthase | acetoacetyl-CoA + acetyl-CoA + H2O => 3-hydroxy-3-methylglutaryl-CoA + coenzyme A + H+ | mitochondrion | 2.3.3.10 | ERG13 | -
acetyl-CoA C-acetyltransferase (reversible) | acetoacetyl-CoA + coenzyme A => 2 acetyl-CoA | mitochondrion | 2.3.1.9 | ERG10 | -
acetyl-CoA C-acetyltransferase | 2 acetyl-CoA => acetoacetyl-CoA + coenzyme A | cytoplasm | 2.3.1.9 | ERG10 | -
hydroxymethylglutaryl CoA synthase | acetoacetyl-CoA + acetyl-CoA + H2O => 3-hydroxy-3-methylglutaryl-CoA + coenzyme A + H+ | cytoplasm | 2.3.3.10 | ERG13 | -
acetyl-CoA C-acetyltransferase (reversible) | acetoacetyl-CoA + coenzyme A => 2 acetyl-CoA | cytoplasm | 2.3.1.9 | ERG10 | -